A KEGG organism pathway
Organism: Bacillus weihaiensis (Prokaryotes > Bacteria > Bacilli > Bacillus)
Derived from the reference map by orthology, which does not show that the pathway is active here.

[Interactions and regulation (reference wiring, genes placed by orthology)]
A9C19_07265 [MMAB] activates Cob(II)alamin by binding.
Cobamide coenzyme activates A9C19_06785 [MUT]/A9C19_06790 [MUT].
Cobamide coenzyme binds A9C19_06795 [MMAA].
A9C19_06795 [MMAA] binds A9C19_06785 [MUT]/A9C19_06790 [MUT].

[Genes]
A9C19_07265: ATP:cob(I)alamin adenosyltransferase [K00798; EC 2.5.1.17]
A9C19_06795: ATPase/protein kinase [K07588; EC 3.6.5.-]
A9C19_06785: hypothetical protein [K01847; EC 5.4.99.2]
A9C19_06790: methylmalonyl-CoA mutase [K01847; EC 5.4.99.2]
A9C19_15080: methionine synthase [K00548; EC 2.1.1.13]

Name of this pathway: Cobalamin transport and metabolism - Bacillus weihaiensis
KEGG pathway bwh04980
Class: Organismal Systems > Digestive system
